Organism: Medicago truncatula
Source: MapMan bin assignment (PLAZA 5.0)

Genes assigned to this bin (2):
- Medtr3g098430
- Medtr8g095680

MapMan bin: Protein homeostasis > protein quality control > ER Quality Control (ERQC) machinery > calnexin/calreticulin chaperone system > CNX-CRT cycle > lectin chaperone (CNX)
Identifier: 19.1.1.1.1.1
Parent bin: Protein homeostasis > protein quality control > ER Quality Control (ERQC) machinery > calnexin/calreticulin chaperone system > CNX-CRT cycle
